# Protein biosynthesis > ribosome biogenesis > small ribosomal subunit (SSU) > SSU processome > pre-40S ribosomal subunit nuclear assembly > structural assembly support > assembly factor *(UTP11)

Organism: Solanum tuberosum
Source: MapMan bin assignment (Mercator4 v7, UniTato)

Genes assigned to this bin (1):
- Soltu.DM.10G027980

Identifier: 17.1.3.2.2.6.2
Parent bin: Protein biosynthesis > ribosome biogenesis > small ribosomal subunit (SSU) > SSU processome > pre-40S ribosomal subunit nuclear assembly > structural assembly support
